transport > sulphate;misc > rhodanese
Chlamydomonas reinhardtii, MapMan bin assignment (MapMan 3, JGI v5.5)

Parent bin: transport > sulphate;misc

Genes assigned to this bin (1):
- CHLRE_09g401293v5 (uncharacterized protein)
